# Cytoskeleton organisation > microfilament network > actin polymerisation > actin capping protein heterodimer > component beta

Organism: Spirodela polyrhiza
Source: MapMan bin assignment (PLAZA 5.0)

Genes assigned to this bin (1):
- Spipo15G0003300

Identifier: 20.2.2.7.2
Parent bin: Cytoskeleton organisation > microfilament network > actin polymerisation > actin capping protein heterodimer
